A KEGG organism pathway
Organism: Camelus dromedarius (Arabian camel) (Eukaryotes > Animals > Mammals > Artiodactyla)
Genes are placed on KEGG's reference pathway by orthology. The organism may not use every step.

## Interactions and regulation (reference wiring, genes placed by orthology)
* Key: -> activation, -| inhibition, => induced expression, =| repressed expression, --- binding, -+- dissociation, ..> indirect effect, -/- lost interaction, ... state change.
* CD80/CD86 -> CD28
* FASLG -> FAS
* CD40LG -> CD40
* 105102978 [IGH]/116151844 [IGH]/116153639 [IGH] --- 105087478 [MHC1] group (105087478 [MHC1], 105087509 [MHC1], 105087511 [MHC1], 105104206 [MHC1], 116147754 [MHC1], 116152169 [MHC1], 105101397 [MHC2], 105101401 [MHC2], 105101402 [MHC2], 105101408 [MHC2], 105101409 [MHC2], 105101410 [MHC2], 105101411 [MHC2], 105101412 [MHC2], 105101413 [MHC2], 105101414 [MHC2], 105101433 [MHC2], 105101434 [MHC2], 105101437 [MHC2], 116147669 [MHC2], 116147670 [MHC2])

## Genes
* 105094200: granzyme B [K01353; EC 3.4.21.79]
* 116153371: granzyme B-like [K01353; EC 3.4.21.79]
* 116153492: mast cell protease 1A-like [K01353; EC 3.4.21.79]
* TNF (105087473): tumor necrosis factor [K03156]
* CD40 (105087849): tumor necrosis factor receptor superfamily member 5 isoform X1 [K03160]
* CD40LG (105101647): CD40 ligand [K03161]
* FASLG (105092770): tumor necrosis factor ligand superfamily member 6 [K04389]
* FAS (105102832): tumor necrosis factor receptor superfamily member 6 isoform X1 [K04390]
* IFNG (105101111): interferon gamma [K04687]
* IL12A (105094260): interleukin-12 subunit alpha isoform X2 [K05406]
* CD80 (105090327): T-lymphocyte activation antigen CD80 isoform X1 [K05412]
* CD86 (105090303): T-lymphocyte activation antigen CD86 isoform X1 [K05413]
* IL12B (105099900): interleukin-12 subunit beta [K05425]
* IL5 (105090101): interleukin-5 [K05428]
* IL2 (105093664): interleukin 2 precursor [K05429]
* IL4 (105090136): interleukin 4 precursor [K05430]
* IL10 (105098609): interleukin-10 [K05443]
* CD28 (105098982): T-cell-specific surface glycoprotein CD28 [K06470]
* 105087478: patr class I histocompatibility antigen, B-1 alpha chain isoform X1 [K06751]
* 105087509: BOLA class I histocompatibility antigen, alpha chain BL3-7 isoform X1 [K06751]
* 105087511: LOW QUALITY PROTEIN: BOLA class I histocompatibility antigen, alpha chain BL3-7-like [K06751]
* 105104206: H-2 class I histocompatibility antigen, Q10 alpha chain-like [K06751]
* 116147754: LOW QUALITY PROTEIN: saoe class I histocompatibility antigen, A alpha chain-like [K06751]
* 116152169: class I histocompatibility antigen, Gogo-B*0201 alpha chain-like [K06751]
* 105101397: HLA class II histocompatibility antigen, DO alpha chain [K06752]
* 105101401: HLA class II histocompatibility antigen, DM alpha chain isoform X1 [K06752]
* 105101402: HLA class II histocompatibility antigen, DM beta chain [K06752]
* 105101408: HLA class II histocompatibility antigen, DO beta chain [K06752]
* 105101409: LOW QUALITY PROTEIN: SLA class II histocompatibility antigen, DQ haplotype D alpha chain-like [K06752]
* 105101410: LOW QUALITY PROTEIN: DLA class II histocompatibility antigen, DR-1 beta chain-like [K06752]
* 105101411: boLa class II histocompatibility antigen, DQB*0101 beta chain [K06752]
* 105101412: SLA class II histocompatibility antigen, DQ haplotype D alpha chain [K06752]
* 105101413: LOW QUALITY PROTEIN: DLA class II histocompatibility antigen, DR-1 beta chain-like [K06752]
* 105101414: mamu class II histocompatibility antigen, DR alpha chain [K06752]
* 105101433: HLA class II histocompatibility antigen, DP beta 1 chain [K06752]
* 105101434: HLA class II histocompatibility antigen, DP alpha 1 chain [K06752]
* 105101437: HLA class II histocompatibility antigen, DRB1-1 beta chain-like isoform X2 [K06752]
* 116147669: LOW QUALITY PROTEIN: boLa class II histocompatibility antigen, DQB*0101 beta chain-like [K06752]
* 116147670: SLA class II histocompatibility antigen, DQ haplotype D alpha chain [K06752]
* 105102978: uncharacterized protein LOC105102978 [K06856]
* 116151844: uncharacterized protein LOC116151844 [K06856]
* 116153639: immunoglobulin mu heavy chain-like [K06856]
* PRF1 (105099893): perforin-1 [K07818]

This pathway is Allograft rejection - Camelus dromedarius (Arabian camel).
KEGG pathway cdk05330
Class: Human Diseases > Immune disease
